Tetrahydrobiopterin biosynthesis in Astatotilapia calliptera

Class: Cofactor biosynthesis. Proteins placed by automatic annotation (unreviewed entries).

Sub-pathway: tetrahydrobiopterin from 7,8-dihydroneopterin triphosphate
Step 1 of 3: 6-pyruvoyltetrahydropterin synthase (EC 4.2.3.12). Genes: PTS (A0A3P8R1N2)
  7,8-dihydroneopterin 3'-triphosphate = 6-pyruvoyl-5,6,7,8-tetrahydropterin + triphosphate + H(+) [RHEA:22048]
